Organism: Brassica oleracea var. oleracea. Proteins placed by automatic annotation (unreviewed entries).

Sub-pathway: betaine aldehyde from choline (monooxygenase route)
Step 1 of 1: choline monooxygenase (EC 1.14.15.7). Genes: Bo7g114080 (A0A0D3DGW0)
  choline + 2 reduced [2Fe-2S]-[ferredoxin] + O2 + 2 H(+) = betaine aldehyde hydrate + 2 oxidized [2Fe-2S]-[ferredoxin] + H2O [RHEA:17769]

Pathway: betaine biosynthesis via choline pathway (amine and polyamine biosynthesis) in Brassica oleracea var. oleracea.
